Fatty Acid Degradation in unclassified Elusimicrobia (metagenomic species pangenome msp_1281)
Subsystem of Gut microbiome atlas model msp_1281, a genome-scale metabolic model of unclassified Elusimicrobia (metagenomic species pangenome msp_1281). It holds 8 reactions.
The model file names no subsystems; reactions are grouped by the subsystem or pathway that their identifiers have in BiGG, VMH, KEGG or MetaCyc, so a group may be only a fragment of its pathway.

- Crotonyl-CoA + FADH2 → FAD + Butyryl-CoA in the cytosol. Butanoyl-CoA:oxygen 2-oxidoreductase (EC 1.3.3.6, 1.3.99.2, 1.3.99.3, 1.3.99.-), no gene assigned.
- FADH2 + (2E)-Hexadecenoyl-CoA → FAD + Palmitoyl-CoA in the cytosol. Palmitoyl-CoA:oxygen 2-oxidoreductase (EC 1.3.3.6, 1.3.99.3, 1.3.99.13, 1.3.99.-), no gene assigned.
- FADH2 + (2E)-Octenoyl-CoA → FAD + Octanoyl-CoA in the cytosol. Octanoyl-CoA:oxygen 2-oxidoreductase (EC 1.3.3.6, 1.3.99.3, 1.3.99.13, 1.3.99.-), no gene assigned.
- FADH2 + (2E)-Dodecenoyl-CoA → FAD + Lauroyl-CoA in the cytosol. Lauroyl-CoA:(acceptor) 2,3-oxidoreductase (EC 1.3.3.6, 1.3.99.3, 1.3.99.13, 1.3.99.-), no gene assigned.
- FADH2 + (2E)-Tetradecenoyl-CoA → FAD + Myristoyl-CoA in the cytosol. Tetradecanoyl-CoA:(acceptor) 2,3-oxidoreductase (EC 1.3.3.6, 1.3.99.3, 1.3.99.13, 1.3.99.-), no gene assigned.
- FADH2 + (2E)-Hexenoyl-CoA → FAD + Hexanoyl-CoA in the cytosol. Hexanoyl-CoA:(acceptor) 2,3-oxidoreductase (EC 1.3.3.6, 1.3.99.2, 1.3.99.3, 1.3.99.13, 1.3.99.-), no gene assigned.
- FADH2 + (2E)-Decenoyl-CoA → FAD + Decanoyl-CoA in the cytosol. Decanoyl-CoA:(acceptor) 2,3-oxidoreductase (EC 1.3.3.6, 1.3.99.3, 1.3.99.13, 1.3.99.-), no gene assigned.
- NADH + H+ + RCHO → NAD + 1-Alcohol in the cytosol. primary_alcohol:NAD+ oxidoreductase (EC 1.1.1.1, 1.1.1.71), no gene assigned.